TRNA-queuosine biosynthesis in Caballeronia cordobensis

Class: tRNA modification. Proteins placed by automatic annotation (unreviewed entries).

Member: preQ1 synthase (EC 1.7.1.13). Genes: queF (AWB70_00215, A0A158EUT1)
  7-aminomethyl-7-carbaguanine + 2 NADP(+) = 7-cyano-7-carbaguanine + 2 NADPH + 3 H(+) [RHEA:13409]
Member: tRNA-guanosine(34) preQ1 transglycosylase (EC 2.4.2.29). Genes: tgt (AWB70_00142, A0A158ER19)
  7-aminomethyl-7-carbaguanine + guanosine(34) in tRNA = 7-aminomethyl-7-carbaguanosine(34) in tRNA + guanine [RHEA:24104]
Member: S-adenosylmethionine:tRNA ribosyltransferase-isomerase (EC 2.4.99.17). Genes: queA (AWB70_00141, A0A158EQY1)
  7-aminomethyl-7-carbaguanosine(34) in tRNA + S-adenosyl-L-methionine = epoxyqueuosine(34) in tRNA + adenine + L-methionine + 2 H(+) [RHEA:32155]
Member: epoxyqueuosine reductase (EC 1.17.99.6). Genes: queG (AWB70_06297, A0A158JC36)
  epoxyqueuosine(34) in tRNA + AH2 = queuosine(34) in tRNA + A + H2O [RHEA:32159]
